# Vesicle trafficking > multi-pathway trafficking regulation > target membrane fusion > SNARE membrane fusion complexes > Qc-type SNARE components > Bs14-group component

Organism: Marchantia polymorpha
Source: MapMan bin assignment (MapMan store resource 538)

Genes assigned to this bin (1):
- mapoly0002s0103

Identifier: 22.5.3.1.4.4
Parent bin: Vesicle trafficking > multi-pathway trafficking regulation > target membrane fusion > SNARE membrane fusion complexes > Qc-type SNARE components
